A KEGG organism pathway
Organism: Vibrio antiquarius (Prokaryotes > Bacteria > other Gammaproteobacteria > Vibrio)
Genes are placed on KEGG's reference pathway by orthology. The organism may not use every step.

Genes:
VEA_000154: D-alanine--D-alanine ligase [K01921; EC 6.3.2.4]
VEA_002338: alanine racemase biosynthetic [K01775; EC 5.1.1.1]
VEA_004494: UDP-N-acetylmuramoylalanyl-D-glutamyl-2,6-diaminopimelate--D-alanyl-D-alanyl ligase [K01929; EC 6.3.2.10]
VEA_004493: phospho-N-acetylmuramoyl-pentapeptide-transferase [K01000; EC 2.7.8.13]
VEA_004490: UDP-N-acetylglucosamine--N-acetylmuramyl-(pentapeptide) pyrophosphoryl-undecaprenol N-acetylglucosamine transferase [K02563; EC 2.4.1.227]

This pathway is Vancomycin resistance - Vibrio antiquarius.
KEGG pathway vex01502
Class: Human Diseases > Drug resistance: antimicrobial
